Organism: Lentzea alba. Proteins placed by automatic annotation (unreviewed entries).

Sub-pathway: 5-oxo-4,5-dihydro-2-furylacetate from catechol
Step 3 of 3: muconolactone Delta-isomerase (EC 5.3.3.4). Genes: G7043_14635 (A0A7C9RRA3)
  (S)-muconolactone = (4,5-dihydro-5-oxofuran-2-yl)-acetate [RHEA:12348]

Pathway: beta-ketoadipate pathway (aromatic compound metabolism) in Lentzea alba.
